# Cdh1
Organism: Mus musculus (translated from human by orthology)
Identifier: A0A0R4IZW5

Regulation collected from pathway and interaction resources:
1. Ctnnb1 (Catenin beta-1) activates Cdh1 [BioGRID, CancerCellMap, DIP, HINT, HPRD, InnateDB, IntAct, KEGG, Lit-BM-17, MPPI, NetPath, SPIKE, Wang; PMID 11348595, 12060769, 15023525, 18593907, 10085258, 16983094, 22056988, 25344754, 7954478, 10652321, 11113628, 11245482, 11401320, 11801604, 12169098, 12640114, 12875984, 14706341, 15294866, 16184169, 16212417, 16574648, 16909210, 17087658, 17220478, 17524503, 18593713, 19016843, 22158051, 22850631, 25466890, 33961781, 34591612, 35271311, 9326449, 9405455, 11226248, 17057644, 7542250, 9512503, 16126725, 16219695, 16546130, 9700170, 17237808, 24424122, 10381631, 10772923, 11254878, 11712088, 11960376, 12061792, 12830000, 16125672, 17909039, 22375065, 22715382, 22752307, 23180380, 24798214, 25468996, 7876318, 8227214, 9233779, 9535896, 9819408, 17145710]
2. Ctnnd1 (Catenin delta-1) activates Cdh1 [BioGRID, HINT, HPRD, InnateDB, IntAct, KEGG, Lit-BM-17, SIGNOR, SPIKE, Wang; PMID 12427869, 29207493, 10409703, 12640114, 12707304, 17261850, 19114997, 20371349, 22850631, 25466890, 33961781, 34591612, 7651399, 8660921, 10225956, 10629228, 10931041, 11226248, 7542250, 19604117, 24424122, 19711372, 21670201, 22715382, 22752307, 23180380, 25468996, 7876318, 9535896, 14610055, 20940130]
3. Gsk3b (Glycogen synthase kinase-3 beta) activates Cdh1 [ACSN, HPRD, PhosphoPoint, PhosphoSite, REACH, SIGNOR, iPTMnet; PMID 10671551, 10671552, 11274345, 11348595, 11967263, 12040186, 12615961, 14663202, 15020233, 15465828, 16039586, 16371461, 16611981, 16944320, 17052453, 17444818, 17928543, 18455992, 19575820, 19797085, 20080742, 20537194, 8524413, 9832503, 24063632]
4. Smad3 (SMAD family member 3) inhibits Cdh1 [ACSN, Cui2007, Wang; PMID 11074002, 11309385, 12508111, 12743038, 14673164, 15169839, 17018611, 17615296, 19597490, 19839049, 20519943, 20818389, 21041997, 21224848, 21685935, 225147423, 22514743, 22796940, 9389648]
5. Zeb1 (Zinc finger E-box-binding homeobox 1) inhibits (majority of sources) or activates Cdh1 [ACSN, Cui2007, Wang; PMID 11074002, 11309385, 12508111, 12743038, 14673164, 15169839, 17615296, 19597490, 19839049, 20519943, 20818389, 21224848, 21685935, 225147423, 22796940, 9389648]
6. Csnk2a1 (Casein kinase II subunit alpha) activates Cdh1 [ACSN, HPRD, HPRD-phos, PhosphoPoint, PhosphoSite, SIGNOR, SPIKE, Wang, iPTMnet, phosphoELM; PMID 10671551, 10671552, 10747897, 10837139, 11348595, 11689703, 11972058, 16707567, 17374729, 17928543, 20558317, 20976471, 21285348, 21506126]
7. Egfr (Epidermal growth factor receptor) activates Cdh1 [ACSN, BioGRID, HINT, HPRD, InnateDB, IntAct, Lit-BM-17, PhosphoPoint, Wang; PMID 12040186, 14585353, 17496910, 19568798, 22558232, 10969083, 14681060, 17548604, 24658140, 25402006, 25241761, 31980649, 24189400, 25468996]
8. Hdac2 inhibits Cdh1 [ACSN, HPRD, Lit-BM-17, Wang; PMID 11309385, 12508111, 14673164, 15169839, 17018611, 17615296, 19597490, 20519943, 20818389, 21685935, 22514743, 22796940, 15388328, 25241761]
9. Cdh1 acts on Cdh1 [BioGRID, CellChatDB, DIP, HINT, HPRD, InnateDB, IntAct, Lit-BM-17, NetPath; PMID 10202138, 19114658, 19646884, 21300292, 23112161, 12370292, 19604491, 24725409, 27120112, 36157596, 9700170, 10910767, 10085258]
10. Ctbp1 inhibits (majority of sources) or activates Cdh1 [ACSN, Wang; PMID 11309385, 12508111, 14673164, 15169839, 17508028, 17615296, 19597490, 20519943, 20818389, 21416054, 21685935, 22370643, 22796940]
11. Ezh2 (Histone-lysine N-methyltransferase EZH2) inhibits Cdh1 [ACSN, SPIKE; PMID 11309385, 12508111, 14673164, 15169839, 17018611, 17615296, 19597490, 20519943, 20818389, 21685935, 22514743, 22796940, 20574448]
12. Hdac1 (Histone deacetylase 1) inhibits Cdh1 [ACSN, HPRD; PMID 11309385, 12508111, 14673164, 15169839, 17508028, 17615296, 19597490, 20519943, 20818389, 21685935, 22370643, 22796940, 15388328]
13. Ptp4a3 (Protein tyrosine phosphatase type IVA 3) activates Cdh1 [ACSN, Wang; PMID 11309385, 12508111, 14673164, 15169839, 17615296, 19597490, 20519943, 20818389, 21685935, 22796940, 23691193, 24376839]
14. Snai1 (Zinc finger protein SNAI1) inhibits Cdh1 [ACSN, Cui2007, SPIKE, Wang; PMID 11309385, 12508111, 14673164, 15169839, 17018611, 17615296, 19597490, 20519943, 20818389, 21685935, 22514743, 22796940]
15. Snai2 (Zinc finger protein SNAI2) inhibits Cdh1 [ACSN, SPIKE, Wang; PMID 11309385, 12508111, 14673164, 15169839, 17508028, 17615296, 19597490, 20519943, 20818389, 21685935, 22370643, 22796940]
16. Twist1 (Twist-related protein 1) inhibits Cdh1 [ACSN, SPIKE, Wang; PMID 11309385, 12508111, 14673164, 15169839, 15640618, 17615296, 19597490, 20519943, 20818389, 21685935, 22796940, 18062917]
17. Zeb2 (Zinc finger E-box-binding homeobox 2) inhibits Cdh1 [ACSN, Wang; PMID 11309385, 12508111, 14673164, 15169839, 17615296, 19597490, 19839049, 20519943, 20818389, 21685935, 225147423, 22796940]
18. Csnk2b (Casein kinase II subunit beta) activates Cdh1 [ACSN, Wang; PMID 10671551, 10747897, 10837139, 11689703, 11972058, 16707567, 17374729, 20558317, 20976471, 21285348, 21506126]
19. Ccnb1 (G2/mitotic-specific cyclin-B1) acts on Cdh1 [ACSN, HINT; PMID 12124778, 15279786, 15917306, 17303408, 17660363, 18590585, 19652693, 7575488, 20383333, 34942119]
20. Cdc14a (Dual specificity protein phosphatase CDC14A) activates Cdh1 [ACSN, SPIKE; PMID 15279786, 17303408, 17660363, 18590585, 20144767, 7575488, 11598127, 15840442, 18319725]
21. Cbll1 (E3 ubiquitin-protein ligase Hakai) activates Cdh1 [BioGRID, HINT, HPRD, Lit-BM-17, Wang; PMID 16336960, 22252131, 29356040, 11836526, 21685945, 22850631, 19711372, 22715382]
22. Fgfr1 (Fibroblast growth factor receptor 1) acts on Cdh1 [ACSN, BioGRID, HINT, Lit-BM-17, SPIKE; PMID 12040186, 14585353, 17496910, 19568798, 22558232, 27371729, 11401320, 25241761]
23. Met activates Cdh1 [ACSN, Cellinker, InnateDB, Wang; PMID 12040186, 14585353, 17496910, 19568798, 22558232, 17336101, 16909210]
24. Src (Proto-oncogene tyrosine-protein kinase Src) activates or inhibits Cdh1 [BioGRID, NCI-PID, PhosphoSite, REACH, RLIMS-P, Reactome, SIGNOR, Sparser, Wang; PMID 10744074, 31286874, 11836526, 15601859, 20371349, 26549256, 27203386]
25. Erbb2 (Receptor tyrosine-protein kinase erbB-2) acts on Cdh1 [ACSN, InnateDB; PMID 12040186, 14585353, 17496910, 19568798, 22558232, 7999105]
26. Igf1r acts on Cdh1 [ACSN, Cellinker; PMID 12040186, 14585353, 17496910, 19568798, 22558232, 22479204]
27. Plk1 (Serine/threonine-protein kinase PLK1) inhibits Cdh1 [ACSN, REACH, SIGNOR, Sparser; PMID 18931676, 19270156, 19622404, 19686080, 23972993, 33310066]
28. Epha2 (Ephrin type-A receptor 2) acts on Cdh1 [ACSN; PMID 12040186, 14585353, 17496910, 19568798, 22558232]
29. Erbb3 (Receptor tyrosine-protein kinase erbB-3) acts on Cdh1 [ACSN; PMID 12040186, 14585353, 17496910, 19568798, 22558232]
30. Psen1 (Presenilin-1) activates Cdh1 [BioGRID, HINT, HPRD, InnateDB, SPIKE, Wang; PMID 10635315, 11953314, 16126725, 34591612, 11226248]
31. Mad2l2 (Mitotic spindle assembly checkpoint protein MAD2B) inhibits Cdh1 [HINT, HPRD, SPIKE; PMID 11459826, 32811646, 20074045]
32. Arvcf (Splicing regulator ARVCF) activates Cdh1 [HPRD, SIGNOR; PMID 11058098, 14610055]
33. Csnk1d (Casein kinase I isoform delta) inhibits Cdh1 [PhosphoSite, SIGNOR, iPTMnet, phosphoELM; PMID 17353278, 22770219]
34. Csnk1e inhibits Cdh1 [PhosphoSite, SIGNOR, SPIKE, iPTMnet, phosphoELM; PMID 17353278, 20940130]
35. Ctnnd2 activates Cdh1 [HPRD, SIGNOR; PMID 9971746, 14610055]
36. Adam10 (Disintegrin and metalloproteinase domain-containing protein 10) activates Cdh1 [SIGNOR, Wang; PMID 26284334]
37. Casp3 (Caspase-3) acts on Cdh1 [ELM, HPRD, HPRD-phos, InnateDB; PMID 11076937]
38. Cdc14b (Dual specificity protein phosphatase CDC14B) activates Cdh1 [SIGNOR; PMID 18662541]
39. Cdk2 (Cyclin-dependent kinase 2) inhibits Cdh1 [SIGNOR; PMID 23972993]
40. Cdk5 (Cyclin-dependent kinase 5) inhibits Cdh1 [SIGNOR; PMID 22836916]
41. Chek1 (Serine/threonine-protein kinase Chk1) inhibits Cdh1 [SIGNOR; PMID 32345958]
42. Cse1l (Exportin-2) activates Cdh1 [HPRD, KEGG; PMID 12061792]
43. Csnk1a1 inhibits Cdh1 [PhosphoSite, SIGNOR, iPTMnet, phosphoELM; PMID 17353278]
44. Csnk2a2 (Casein kinase II subunit alpha') activates Cdh1 [HPRD, PhosphoPoint, PhosphoSite, Wang, phosphoELM; PMID 10671552]
45. Ctnna3 (Catenin alpha-3) activates Cdh1 [SIGNOR; PMID 21598020]
46. Foxm1 activates Cdh1 [SPIKE, Wang; PMID 18758239]
47. Gna12 (Guanine nucleotide-binding protein subunit alpha-12) activates Cdh1 [HPRD, Wang; PMID 11136230]
48. Gna13 (Guanine nucleotide-binding protein subunit alpha-13) activates Cdh1 [HPRD, Wang; PMID 11136230]
49. Mak (Serine/threonine-protein kinase MAK) inhibits Cdh1 [SIGNOR; PMID 21986944]
50. Prkcd (Protein kinase C delta type) inhibits Cdh1 [PhosphoSite, REACH, SIGNOR, Sparser, iPTMnet; PMID 27203386]
51. Prkd1 (Serine/threonine-protein kinase D1) activates Cdh1 [SIGNOR, SPIKE, Wang; PMID 15695390]
52. Ptpn23 (Tyrosine-protein phosphatase non-receptor type 23) acts on Cdh1 [DEPOD; PMID 21724833]
53. Tbk1 (Serine/threonine-protein kinase TBK1) inhibits Cdh1 [SIGNOR; PMID 33310066]
54. Usp28 (Ubiquitin carboxyl-terminal hydrolase 28) activates Cdh1 [SIGNOR; PMID 18662541]
55. Signalling regulators without a cited paper, each activates Cdh1: Adam15, Aph1a, Aph1b, Aph1c, Egf, Fyn, Gdnf, Gfra1, Gja1, Klk6, Mmp3, Mmp7, Myc, Ncstn, Pdcd4, Ppargc1a, Psenen, Rap1a, Rap1b, Ret, Sumo1 [Wang]; Bcar1 [KEGG]
56. Signalling regulators without a cited paper, each inhibits Cdh1: Ar, Cdc42, Cdk5r1, Edn1, Fxyd5, Ilk, Lef1, Macrod1, Rac2, Snai3, Sparc, Tbx3 [Wang]
57. Snai1 (Zinc finger protein SNAI1) represses transcription of Cdh1 [DoRothEA-A, ExTRI, HTRI, HTRIdb, IntAct, NTNU.Curated, Pavlidis2021, SIGNOR, TRRUST, DoRothEA confidence A; PMID 10655587, 11912130, 12161443, 12508111, 12579345, 12668723, 14673164, 15026811, 15300012, 15311212, 15448698, 15492833, 16273209, 16322400, 16424022, 16502042, 16617148, 16804902, 17060462, 17082242, 17490644, 17655524, 17671186, 17724139, 18321996, 18347060, 18385519, 18519590, 18565826, 18701475, 18773488, 18801366, 19055748, 19179606, 19635798, 19784072, 19789323, 19874710, 19893985, 20053763, 20455091, 20562920, 20576520, 20801642, 21081648, 21685935, 21796367, 21846773, 22128911, 22158034, 22562246, 22614005, 22775504, 22911555, 23054398, 23295740, 23424071, 23637992, 23658826, 23671646, 23752226, 24095903, 24168186, 24228088, 24293287, 24305977, 24424621, 24448241, 24504364, 25025961]
58. Snai2 (Zinc finger protein SNAI2) represses transcription of Cdh1 [ExTRI, GOA, NTNU.Curated, Pavlidis2021, ReMap, SIGNOR, TRRUST, DoRothEA confidence A; PMID 11912130, 12855644, 15300012, 15311212, 16273209, 16943193, 17655524, 18385519, 19389926, 19448627, 19635798, 20053763, 20071775, 20139075, 20182623, 20332115, 20455091, 21081648, 21593765, 21796367, 22567133, 22899291, 22933707, 23031797, 23054398, 23160379, 23189137, 23518002, 23637992, 24297167, 24424621, 24703882]
59. Zeb1 (Zinc finger E-box-binding homeobox 1) inhibits (majority of sources) or activates Cdh1 [ExTRI, GEREDB, HOCOMOCO, NTNU.Curated, ReMap, SIGNOR, TRRUST, DoRothEA confidence A; PMID 10949939, 12161443, 12508111, 12714599, 15311212, 15674322, 16424029, 16804902, 16862183, 17615296, 17655524, 17997862, 18321996, 18411277, 18487993, 18805502, 19435871, 19706487, 19839049, 19921427, 20139075, 20207041, 20332115, 21593765, 21771732, 22147512, 22249256, 23160379, 23518002, 23667256, 23743934, 23890107]
60. Zeb2 (Zinc finger E-box-binding homeobox 2) represses transcription of Cdh1 [DoRothEA-A, ExTRI, HTRI, HTRIdb, NTNU.Curated, ORegAnno, ReMap, SIGNOR, TRRUST, DoRothEA confidence A; PMID 11430829, 12508111, 12714599, 12761851, 15026811, 15311212, 16061479, 16273209, 16862183, 17043655, 17615296, 17655524, 17660978, 18411277, 19424592, 20053763, 20455091, 20682777, 22227038, 22775504, 23376074, 24130169]
61. Twist1 (Twist-related protein 1) represses transcription of Cdh1 [DoRothEA-A, ExTRI, GEREDB, NTNU.Curated, PAZAR, SIGNOR, TFe, TRRUST, DoRothEA confidence A; PMID 15311212, 17487558, 18062917, 19272800, 19581928, 20053763, 20182623, 20714342, 20818389, 21796367, 21876555, 22899291, 23232513, 23331011, 23424071, 24157255]
62. Dnmt1 (DNA (cytosine-5)-methyltransferase 1) represses transcription of Cdh1 [ExTRI, GEREDB, TRRUST, DoRothEA confidence D; PMID 16887905, 17178861, 17575144, 18049164, 18974268, 19635753, 19881540, 21846773]
63. Tcf3 represses transcription of Cdh1 [ExTRI, NTNU.Curated, Pavlidis2021, SIGNOR, TRRUST, DoRothEA confidence D; PMID 11309385, 12508111, 16273209, 17490644, 20053763, 23555842, 26212009]
64. Esr1 (Estrogen receptor) induces transcription of Cdh1 [DoRothEA-A, ExTRI, HTRI, HTRIdb, NTNU.Curated, PAZAR, RegNetwork, TRED, TRRUST, DoRothEA confidence A; PMID 12726856, 14500345, 17893710, 19383788, 19593637, 20101232]
65. Hdac1 (Histone deacetylase 1) represses transcription of Cdh1 [TRRUST; PMID 18794357, 19182791, 20580679, 21184735, 21685935, 24424621]
66. Klf4 (Krueppel-like factor 4) induces transcription of Cdh1 [ExTRI, NTNU.Curated, Pavlidis2021, ReMap, TRRUST, DoRothEA confidence A; PMID 20356845, 21746878, 22407433, 22854048, 23376074, 23451207]
67. Ezh2 (Histone-lysine N-methyltransferase EZH2) represses transcription of Cdh1 [ExTRI, Pavlidis2021, TRRUST; PMID 18377425, 21685935, 21770894, 22130667]
68. Klf8 (Krueppel-like factor 8) induces transcription of Cdh1 [ExTRI, NTNU.Curated, TRRUST, DoRothEA confidence D; PMID 17671186, 20728449, 21151179, 23518002]
69. Tbx3 (T-box transcription factor TBX3) represses transcription of Cdh1 [ExTRI, GEREDB, SIGNOR; PMID 18829543, 20624445, 23190890, 25595898]
70. Ybx1 (Y-box-binding protein 1) induces transcription of Cdh1 [ExTRI, SIGNOR, TRRUST, DoRothEA confidence D; PMID 17072343, 21138866, 21876555, 24209753]
71. Hdac2 represses transcription of Cdh1 [ENCODE-distal, TRRUST; PMID 19706751, 20714342, 21685935]
72. Lef1 (Lymphoid enhancer-binding factor 1) represses transcription of Cdh1 [ExTRI, NTNU.Curated, Pavlidis2021; PMID 17452626, 22933707, 8892228]
73. Smad3 (SMAD family member 3) represses transcription of Cdh1 [ExTRI, GEREDB, KEGG, NTNU.Curated, ReMap, DoRothEA confidence B; PMID 19597490, 21798735, 24424784]
74. Smad4 (SMAD family member 4) represses transcription of Cdh1 [ExTRI, NTNU.Curated, Pavlidis2021; PMID 17452626, 22775504, 24625091]
75. Vdr (Vitamin D3 receptor) induces transcription of Cdh1 [ARACNe-GTEx, ExTRI, GEREDB, NTNU.Curated, TRRUST, DoRothEA confidence A; PMID 16061479, 16804902, 22213313]
76. Wt1 represses transcription of Cdh1 [ExTRI, RegNetwork, TRED, TRRUST, DoRothEA confidence A; PMID 10753894, 23298185, 23945386]
77. Ar (Androgen receptor) represses transcription of Cdh1 [HTRIdb, TRRUST, DoRothEA confidence D; PMID 18794357, 20610535]
78. Ctbp2 (C-terminal-binding protein 2) represses transcription of Cdh1 [ExTRI, SIGNOR; PMID 16356938, 21315774]
79. Foxm1 induces transcription of Cdh1 [ExTRI, GEREDB, NTNU.Curated, TRRUST, DoRothEA confidence D; PMID 16116478, 21311221]
80. Foxq1 (Forkhead box protein Q1) induces transcription of Cdh1 [ExTRI, TRRUST, DoRothEA confidence D; PMID 21285253, 23403865]
81. Hdac3 (Histone deacetylase 3) represses transcription of Cdh1 [SIGNOR, TRRUST; PMID 20049841, 25726523]
82. Hif1a (Hypoxia-inducible factor 1-alpha) represses transcription of Cdh1 [GEREDB, TRRUST, DoRothEA confidence D; PMID 16956360, 22295844]
83. Klf6 induces transcription of Cdh1 [ExTRI, ReMap, TRRUST, DoRothEA confidence B; PMID 16702959, 22277651]
84. Mitf (Microphthalmia-associated transcription factor) induces transcription of Cdh1 [ExTRI, NTNU.Curated, PAZAR, ReMap, TFactS, DoRothEA confidence B; PMID 11818451, 1999537]
85. Mta1 (Metastasis-associated protein MTA1) represses transcription of Cdh1 [ExTRI, GEREDB, SIGNOR, TRRUST; PMID 18719363, 24424621]
86. Parp1 induces transcription of Cdh1 [TRRUST; PMID 18773488, 21577210]
87. Pbx1 (Pre-B-cell leukemia transcription factor 1) induces transcription of Cdh1 [NTNU.Curated, Pavlidis2021, SIGNOR; PMID 21746878, 29437830]
88. Sirt1 (NAD-dependent protein deacetylase sirtuin-1) represses transcription of Cdh1 [TRRUST; PMID 21640770, 22249256]
89. Twist2 represses transcription of Cdh1 [SIGNOR, TRRUST, DoRothEA confidence D; PMID 19581928, 21796367]
90. Zfp217 represses transcription of Cdh1 [ExTRI, TRRUST, DoRothEA confidence D; PMID 17130829, 21908891]
91. Atxn1 (Ataxin-1) induces transcription of Cdh1 [SIGNOR; PMID 21315774]
92. Cbx7 induces transcription of Cdh1 [TRRUST; PMID 19706751]
93. Ctbp1 represses transcription of Cdh1 [SIGNOR; PMID 21681822]
94. Fos (Protein c-Fos) induces transcription of Cdh1 [ExTRI, IntAct, PAZAR, DoRothEA confidence A; PMID 7630631]
95. Foxa2 (Hepatocyte nuclear factor 3-beta) induces transcription of Cdh1 [ARACNe-GTEx, ENCODE-distal, ENCODE-proximal, ExTRI, GEREDB, TRRUST, DoRothEA confidence A; PMID 20160041]
96. Foxc1 (Forkhead box protein C1) represses transcription of Cdh1 [NTNU.Curated; PMID 22911555]
97. Foxf1 (Forkhead box protein F1) induces transcription of Cdh1 [TRRUST, DoRothEA confidence D; PMID 24186199]
98. Foxf2 (Forkhead box protein F2) induces transcription of Cdh1 [ExTRI, NTNU.Curated; PMID 11278651]
99. Foxo3 (Forkhead box protein O3) induces transcription of Cdh1 [ExTRI, NTNU.Curated; PMID 21138866]
100. Foxp3 (Forkhead box protein P3) regulates transcription of Cdh1 [HTRIdb; PMID 20554955]
101. Gata3 (Trans-acting T-cell-specific transcription factor GATA-3) induces transcription of Cdh1 [GEREDB, PAZAR, ReMap, TRRUST, DoRothEA confidence A; PMID 20189993]
102. Gli2 (Transcription activator GLI2) represses transcription of Cdh1 [ExTRI, NTNU.Curated, TRRUST, DoRothEA confidence D; PMID 23890107]
103. Hdac4 (Histone deacetylase 4) represses transcription of Cdh1 [SIGNOR; PMID 25726523]
104. Hdgf (Hepatoma-derived growth factor) represses transcription of Cdh1 [TRRUST; PMID 22247069]
105. Hmga1 (High mobility group protein HMG-I/HMG-Y) represses transcription of Cdh1 [ExTRI, TRRUST, DoRothEA confidence D; PMID 22276142]
106. Hmga2 (High mobility group protein HMGI-C) induces transcription of Cdh1 [ExTRI, TRRUST, DoRothEA confidence D; PMID 19179606]
107. Hoxa7 (Homeobox protein Hox-A7) induces transcription of Cdh1 [TRRUST, DoRothEA confidence D; PMID 11742062]
108. Jun (Transcription factor Jun) induces transcription of Cdh1 [NTNU.Curated; PMID 23929433]
109. Lcor induces transcription of Cdh1 [TRRUST, DoRothEA confidence D; PMID 22277651]
110. Lmo2 (Rhombotin-2) represses transcription of Cdh1 [TRRUST; PMID 17167821]
111. Meis2 (Homeobox protein Meis2) induces transcription of Cdh1 [NTNU.Curated, SIGNOR; PMID 21746878]
112. Mta2 (Metastasis-associated protein MTA2) represses transcription of Cdh1 [ExTRI, TRRUST; PMID 20714342]
113. Myb represses transcription of Cdh1 [ExTRI, NTNU.Curated; PMID 22101269]
114. Nfkb1 (Nuclear factor NF-kappa-B p105 subunit) induces transcription of Cdh1 [TRRUST, DoRothEA confidence D; PMID 20683022]
115. Pou5f1 (POU domain, class 5, transcription factor 1) induces transcription of Cdh1 [ExTRI, NTNU.Curated; PMID 21798248]
116. Rb1 (Retinoblastoma-associated protein) induces transcription of Cdh1 [TRRUST; PMID 12391156]
117. Rbbp7 (Histone-binding protein RBBP7) represses transcription of Cdh1 [TRRUST; PMID 20714342]
118. Rela (Transcription factor p65) induces transcription of Cdh1 [TRRUST, DoRothEA confidence D; PMID 20683022]
119. Sall4 (Sal-like protein 4) represses transcription of Cdh1 [SIGNOR, TRRUST, DoRothEA confidence D; PMID 23954296]
120. Satb2 (DNA-binding protein SATB2) represses transcription of Cdh1 [Pavlidis2021; PMID 28167342]
121. Six1 (Homeobox protein SIX1) represses transcription of Cdh1 [ExTRI, TRRUST, DoRothEA confidence D; PMID 22286765]
122. Smad2 (SMAD family member 2) represses transcription of Cdh1 [ExTRI, NTNU.Curated, Pavlidis2021; PMID 17452626]
123. Smarca4 (SWI/SNF-related matrix-associated actin-dependent regulator of chromatin subfamily A member 4) induces transcription of Cdh1 [TRRUST; PMID 20418909]
124. Sox5 represses transcription of Cdh1 [ExTRI, NTNU.Curated; PMID 24607904]
125. Spdef (SAM pointed domain-containing Ets transcription factor) induces transcription of Cdh1 [ExTRI, TRRUST, DoRothEA confidence D; PMID 23449978]
126. Tcf12 (Transcription factor 12) represses transcription of Cdh1 [ExTRI, TRRUST, DoRothEA confidence D; PMID 22130667]
127. Tfap4 induces transcription of Cdh1 [ExTRI, NTNU.Curated, ReMap, DoRothEA confidence D; PMID 23752226]
128. Vhl (von Hippel-Lindau disease tumor suppressor) induces transcription of Cdh1 [NTNU.Curated; PMID 17060462]
129. Yy1 (Transcriptional repressor protein YY1) induces transcription of Cdh1 [Pavlidis2021; PMID 21685935]
130. Znf503 (Zinc finger protein 503) represses transcription of Cdh1 [SIGNOR; PMID 25538248]
131. Binding partners, no direction known: Acadvl [Lit-BM-17, SPIKE; PMID 16212417, 17145710]; Actn4 [Lit-BM-17, SPIKE; PMID 16212417, 17145710]; Cav1 [InnateDB, NetPath; PMID 14706341, 19641024]; Cftr [HINT, SPIKE; PMID 17110338, 26618866, 17145710]; Ezr [BioGRID, HPRD; PMID 10462524]; Hsp90aa1 [Lit-BM-17, SPIKE; PMID 16212417, 17145710]; Hspd1 [Lit-BM-17, SPIKE; PMID 16212417, 17145710]; Iqgap1 [HPRD, Wang; PMID 10608854]; Jup [BioGRID, HINT, HPRD, InnateDB, KEGG, Wang; PMID 1639850, 8207061, 11801604, 14517306, 17524503, 34591612, 8074697, 10959047, 11226248, 7542250, 7890674, 16546130, 9700170]; Krt1 [Lit-BM-17, SPIKE; PMID 16212417, 17145710]; Krt9 [Lit-BM-17, SPIKE; PMID 16212417, 17145710]; Lmna [Lit-BM-17, SPIKE; PMID 16212417, 17145710]; Myo6 [BioGRID, HINT, InnateDB; PMID 23007415, 17664339]; Ndrg1 [HPRD, SPIKE; PMID 17220478, 17145710]; Pkp4 [BioGRID, HINT, Lit-BM-17; PMID 12615965, 34591612, 25468996]; Polr2e [Lit-BM-17, SPIKE; PMID 16212417, 17145710]; Ppp1ca [HPRD, InnateDB, Lit-BM-17, SPIKE; PMID 17274640, 25468996, 17145710]; Rrm2 [HPRD, SPIKE; PMID 12655059]; Skp2 [BioGRID, HINT, SPIKE; PMID 20717963, 15014502, 18239684, 19270695, 22770219, 26474281]; Tgm2 [Lit-BM-17, SPIKE; PMID 16212417, 17145710]; Vcl [HINT, HPRD, InnateDB; PMID 9405455, 9535896, 17664339]; Xrcc5 [Lit-BM-17, SPIKE; PMID 16212417, 17145710]